EMBL GEMs Mucilaginibacter pineti 47C3B: Transport, Outer Membrane
Organism: Mucilaginibacter pineti 47C3B
18 reactions and 6 genes.
The model file names no subsystems; reactions are grouped by the subsystem or pathway that their identifiers have in BiGG, VMH, KEGG or MetaCyc, so a group may be only a fragment of its pathway.

1. 1,4-alpha-D-glucan transport via diffusion (extracellular to periplasm) irreversible (14GLUCANtexi), EC 2.4.1.161
   1,4-alpha-D-glucan [extracellular space] → 1,4-alpha-D-glucan [periplasm]

2. 4-Hydroxybenzoate transport (extracellular) (4HBZtex)
   4-Hydroxybenzoate [extracellular space] ⇌ 4-Hydroxybenzoate [periplasm]
   Genes: WP_091151583.1

3. Arsenate transporter (extracellular to periplasm) (ASO4tex)
   Arsenate [extracellular space] ⇌ Arsenate [periplasm]
   Genes: WP_091151583.1

4. Benzoate transport via diffusion (extracellular to periplasm) (BZtex)
   Benzoate [extracellular space] ⇌ Benzoate [periplasm]
   Genes: WP_091151583.1

5. CHOLS LPAREN ex RPAREN (CHOLS_ex)
   Choline sulfate [extracellular space] ⇌ Choline sulfate [periplasm]
   Genes: WP_091149521.1

6. Deoxyadenosine transport via diffusion (extracellular to periplasm) (DADNtex)
   Deoxyadenosine [extracellular space] ⇌ Deoxyadenosine [periplasm]

7. Deoxycytidine transport via diffusion (extracellular to periplasm) (DCYTtex)
   Deoxycytidine [extracellular space] ⇌ Deoxycytidine [periplasm]

8. Deoxyuridine transport via diffusion (extracellular to periplasm) (DURItex)
   Deoxyuridine [extracellular space] ⇌ Deoxyuridine [periplasm]

9. Guanine transport via diffusion (extracellular to periplasm) (GUAtex)
   Guanine [extracellular space] ⇌ Guanine [periplasm]
   Genes: WP_091151583.1

10. 4-hydroxyphenylacetate transport via diffusion (extracellular to periplasm) (HPAtex)
   4-Hydroxyphenylacetate [extracellular space] ⇌ 4-Hydroxyphenylacetate [periplasm]
   Genes: WP_091149354.1

11. KDO(2)-lipid IV A transport via vector (periplasm to extracellular) (K2L4Atex)
   KDO(2)-lipid IV(A) [periplasm] → KDO(2)-lipid IV(A) [extracellular space]

12. Oxalate:Formate antiporter (extracellular to periplasm) (OXFOtex)
   Oxalate [extracellular space] ⇌ Oxalate [periplasm]
   Genes: WP_091151583.1

13. Protoheme transport irreversible out via diffusion (periplasm to extracellular) (PHEMEtiex)
   Protoheme [periplasm] → Protoheme [extracellular space]

14. Toluene  outer membrane porin transport (TOLtex)
   Toluene [extracellular space] ⇌ Toluene [periplasm]
   Genes: WP_091151583.1

15. Novobiocin transport via diffusion (extracellular to periplasm) (NOVBCNtex)
   Novobiocin [extracellular space] ⇌ Novobiocin [periplasm]
   Genes: none (spontaneous)

16. Novobiocin transport via TolC system (NOVBCNtpp)
   H+ [periplasm] + Novobiocin [periplasm] → H+ [cytosol] + Novobiocin [extracellular space]
   Genes: WP_091142840.1 and WP_091152730.1 and WP_091154902.1

17. Rifampin transport via diffusion (extracellular to periplasm) (RFAMPtex)
   Rifampin [extracellular space] ⇌ Rifampin [periplasm]
   Genes: none (spontaneous)

18. Rifampin transport via TolC system (RFAMPtpp)
   H+ [periplasm] + Rifampin [periplasm] → H+ [cytosol] + Rifampin [extracellular space]
   Genes: WP_091142840.1 and WP_091152730.1 and WP_091154902.1

Genes: WP_091151583.1, WP_091149521.1, WP_091149354.1, WP_091142840.1, WP_091152730.1, WP_091154902.1